Protein modification > lipidation > glycophosphatidylinositol (GPI) anchor addition > GPI pre-assembly > mannosyltransferase-II (PIG-V)
Physcomitrium patens, MapMan bin assignment (PLAZA 5.0)

Identifier: 18.3.4.1.4
Parent bin: Protein modification > lipidation > glycophosphatidylinositol (GPI) anchor addition > GPI pre-assembly

Genes assigned to this bin (1):
- LOC112288024 (uncharacterized LOC112288024)
